MapMan bin: Cell cycle organisation > mitosis and meiosis > meiotic recombination > DNA strand exchange > DMC1-recruitment protein (BRCA2)
Species: Olea europaea
Database: MapMan bin assignment (PLAZA 5.0)
Identifier: 13.3.5.4.2
Parent bin: Cell cycle organisation > mitosis and meiosis > meiotic recombination > DNA strand exchange

Genes assigned to this bin (2):
- Oeu026978.1
- Oeu027330.4
